One subsystem of 1852364.3 (emmamglass/ProbioticsAndWomensHealth), a genome-scale metabolic model of Enterococcus timonensis: 14 reactions and 14 genes.
The model file names no subsystems; reactions are grouped by the subsystem or pathway that their identifiers have in BiGG, VMH, KEGG or MetaCyc, so a group may be only a fragment of its pathway.
Gene identifiers with a prefix, such as rbar:AWN76_000305, appear to be sequence matches in KEGG and can belong to other species.

reaction | equation | compartment | EC | gene rule | PMID
chitobiose N-acetylglucosaminohydrolase | Chitobiose + H2O ⇌ 2 N-Acetyl-beta-D-glucosamine | cytosol | 3.2.1.52 | rbar:AWN76_000305 or abra:BN85314460 | -
CTP:N-acetylneuraminate cytidylyltransferase | 5-acetamido-3,5-dideoxy-D-glycero-beta-D-galacto-non-2-ulopyranosonate + CTP → CMP-N-acetylneuraminate + PPi + H+ | cytosol | 2.7.7.43 | ecv:APECO1_3472 | -
Ctp:N-Glycoloylneuraminate Cytidylyltransferase | NeuNGc + CTP → CMP-NeuNGc + PPi + H+ | cytosol | 2.7.7.43 | ecv:APECO1_3472 | -
N-Acetylmuramate 6-Phosphate Hydro-Lyase (N-Acetyl-D-Glucosamine 6-Phosphate Forming) | 2-acetamido-3-O-[(1R)-1-carboxylatoethyl]-2-deoxy-6-O-phosphonato-beta-D-glucopyranose + H2O ⇌ N-Acetyl-D-glucosamine 6-phosphate + D-Lactate | cytosol | 4.2.1.126 | jeh:EJN90_07540 | -
N-Acetyl-D-glucosamine-6-phosphate amidohydrolase | H2O + N-Acetyl-D-glucosamine 6-phosphate ⇌ Acetate + D-Glucosamine phosphate | cytosol | 3.5.1.25 | eav:EH197_14470 | -
Phosphoglucosamine Mutase | D-Glucosamine phosphate ⇌ D-Glucosamine1-phosphate | cytosol | 5.4.2.10 | esg:EsVE80_13430 | -
Glucosamine-1-Phosphate N-Acetyltransferase | Acetyl-CoA + D-Glucosamine1-phosphate → CoA + H+ + N-Acetyl-D-glucosamine1-phosphate | cytosol | 2.3.1.157 | ecas:ECBG_02976 | -
Udp-N-Acetylglucosamine Diphosphorylase | N-Acetyl-D-glucosamine1-phosphate + UTP ⇌ PPi + UDP-N-acetylglucosamine | cytosol | 2.7.7.23 | ecas:ECBG_02976 | -
Phosphoenolpyruvate:Udp-N-Acetyl-D-Glucosamine 1-Carboxyvinyl-Transferase | UDP-N-acetylglucosamine + Phosphoenolpyruvate → UDP-N-acetylglucosamine enolpyruvate + Phosphate | cytosol | 2.5.1.7 | emu:EMQU_1984 or ess:ATZ33_02425 or ske:Sked_13300 or scx:AS200_12455 | -
UDP-N-acetylmuramate:NADP+ oxidoreductase | NADP + UDP-MurNAc ⇌ NADPH + H+ + UDP-N-acetylglucosamine enolpyruvate | cytosol | 1.1.1.158, 1.3.1.98 | bag:Bcoa_3070 | -
UDP-N-acetylmuramate:NADP+ oxidoreductase | UDP-MurNAc + NAD ⇌ NADH + H+ + UDP-N-acetylglucosamine enolpyruvate | cytosol | 1.1.1.158, 1.3.1.98 | bag:Bcoa_3070 | -
Udp-N-Acetylglucosamine Hydro-Lyase (Inverting; Udp-2-Acetamido-2,6-Dideoxy-Beta-L-Arabino-Hexos-4-Ulose-Forming) | UDP-N-acetylglucosamine → UDP-2-acetamido-2,6-dideoxy-beta-L-arabino-4-hexulose + H2O | cytosol | 4.2.1.115 | mib:UY43_C0001G0711 | -
UDP-N-acetyl-D-glucosamine 2-epimerase | UDP-N-acetylglucosamine ⇌ UDP-N-acetyl-D-mannosamine | cytosol | 5.1.3.14 | - | -
D-Glucosamine-6-Phosphate Aminohydrolase (Ketol Isomerizing) | H2O + D-Glucosamine phosphate ⇌ NH3 + 6-O-phosphonato-beta-D-fructofuranose | cytosol | 3.5.99.6 | egv:EGCR1_09225 | -

Subsystem: Amino sugar and nucleotide sugar metabolism